Organism: Mus musculus (translated from human by orthology)
Evidence: text mining, prediction, high-throughput screens or automatic expansion of pathway diagrams; not curated as such by hand

Text-mined or predicted regulation:
1. Transcription factors without a cited paper, each regulates transcription of [this gene product]: Ahr, Arnt, Cebpb, Eomes, Fos, Fosl2, Foxa2, Foxo1, Mafb, Mitf, Nfic, Nme2, Onecut1, Otx2, Pdx1, Pou4f2, Pou5f1, Runx2, Six2, Smad1, Smad3, Sox11, Tead4, Twist1 [ReMap, DoRothEA confidence D]; Cebpa, Egr1, Foxa1, Hnf4a, Prdm14, Spi1, Stat1 [PAZAR, DoRothEA confidence D]; Ctcf, Sox2 [PAZAR, ReMap, DoRothEA confidence B]; Gata2 [ARACNe-GTEx, HOCOMOCO, PAZAR, DoRothEA confidence B]; Gata3 [JASPAR, ReMap, DoRothEA confidence C]; Nanog [HOCOMOCO, ReMap, DoRothEA confidence C]; Tal1 [ARACNe-GTEx, ReMap, DoRothEA confidence C]

Target: Ldb2
Identifier: O55203
Protein name: LIM domain-binding protein 2